# ATP-dependent chromatin remodeling - Chroicocephalus ridibundus (black-headed gull)
KEGG pathway crid03082
Organism: Chroicocephalus ridibundus (black-headed gull) (Eukaryotes > Animals > Birds > other Neoaves)
Derived from the reference map by orthology, which does not show that the pathway is active here.
Only part of this genome's gene assignments is listed here.
Class: Genetic Information Processing > Chromosome

## Genes
* POLE3 (134523876): DNA polymerase epsilon subunit 3 [K02326; EC 2.7.7.7]
* RUVBL1 (134521640): RuvB-like protein 1 [K04499; EC 5.6.2.4]
* UCHL5 (134519777): (RefSeq) LOW QUALITY PROTEIN: ubiquitin carboxyl-terminal hydrolase isozyme L5 [K05610; EC 3.4.19.12]
* ACTB (134520187): actin beta/gamma 1 [K05692]
* 134520498: actin beta/gamma 1 [K05692]
* ACTG1 (134523569): actin beta/gamma 1 [K05692]
* HDAC2 (134513294): histone deacetylase 1/2 [K06067; EC 3.5.1.98]
* HDAC1 (134525202): histone deacetylase 1/2 [K06067; EC 3.5.1.98]
* TRRAP (134519122): transformation/transcription domain-associated protein [K08874]
* YY1 (134514730): transcription factor YY [K09201]
* RBBP4 (134525178): histone-binding protein RBBP4 [K10752]
* 134509967: histone H2A type 2-C [K11251]
* KAT5 (134508084): histone acetyltransferase HTATIP [K11304; EC 2.3.1.48]
* 134522731: E1A-binding protein p400 [K11320; EC 5.6.2.-]
* BRD8 (134521792): bromodomain-containing protein 8 [K11321]
* EPC1 (134511094): enhancer of polycomb-like protein [K11322]
* EPC2 (134518621): enhancer of polycomb-like protein [K11322]
* DMAP1 (134519810): DNA methyltransferase 1-associated protein 1 [K11324]
* MORF4L1 (134520458): mortality factor 4-like protein 1 [K11339]
* ACTL6A (134516901): actin-like protein 6A [K11340]
* YEATS4 (134510103): YEATS domain-containing protein 4 [K11341]
* MRGBP (134522414): MRG-binding protein [K11343]
* MEAF6 (134525241): chromatin modification-related protein EAF6 [K11344]
* MBD2 (134508439): methyl-CpG-binding domain protein 2 [K11590]
* SMARCA4 (134508023): SWI/SNF-related matrix-associated actin-dependent regulator of chromatin subfamily A member 2/4 [K11647; EC 5.6.2.-]
* SMARCA2 (134508974): SWI/SNF-related matrix-associated actin-dependent regulator of chromatin subfamily A member 2/4 [K11647; EC 5.6.2.-]
* SMARCB1 (134522745): SWI/SNF-related matrix-associated actin-dependent regulator of chromatin subfamily B member 1 [K11648]
* SMARCC1 (134510957): SWI/SNF-related matrix-associated actin-dependent regulator of chromatin subfamily C [K11649]
* SMARCC2 (134526875): SWI/SNF-related matrix-associated actin-dependent regulator of chromatin subfamily C [K11649]
* SMARCD3 (134510922): SWI/SNF-related matrix-associated actin-dependent regulator of chromatin subfamily D [K11650]
* SMARCD2 (134524491): SWI/SNF-related matrix-associated actin-dependent regulator of chromatin subfamily D [K11650]
* SMARCD1 (134526892): SWI/SNF-related matrix-associated actin-dependent regulator of chromatin subfamily D [K11650]
* SMARCE1 (134524648): SWI/SNF-related matrix-associated actin-dependent regulator of chromatin subfamily E member 1 [K11651]
* 134509255: actin-like protein 6B [K11652]
* ARID1B (134513160): AT-rich interactive domain-containing protein 1 [K11653]
* ARID1A (134525107): AT-rich interactive domain-containing protein 1 [K11653]
* SMARCA5 (134516135): SWI/SNF-related matrix-associated actin-dependent regulator of chromatin subfamily A member 5 [K11654; EC 5.6.2.-]
* BAZ1A (134514491): bromodomain adjacent to zinc finger domain protein 1A [K11655]
* CHRAC1 (134512277): chromatin accessibility complex protein 1 [K11656]
* RSF1 (134511888): remodeling and spacing factor 1 [K11657]
* BAZ1B (134518768): bromodomain adjacent to zinc finger domain protein 1B [K11658]
* RBBP7 (134518961): histone-binding protein RBBP7 [K11659]
* MTA2 (134508082): metastasis-associated protein MTA [K11660]
* MTA3 (134512811): metastasis-associated protein MTA [K11660]
* MTA1 (134519301): metastasis-associated protein MTA [K11660]
* ACTR6 (134509994): actin-related protein 6 [K11662]
* ZNHIT1 (134509119): zinc finger HIT domain-containing protein 1 [K11663]
* INO80 (134514474): chromatin-remodeling ATPase INO80 [K11665; EC 5.6.2.-]
* INO80C (134511768): INO80 complex subunit C [K11667]
* INO80D (134518230): INO80 complex subunit D [K11668]
* NFRKB (134525045): nuclear factor related to kappa-B-binding protein [K11671]
* ACTR5 (134522439): actin-related protein 5 [K11672]
* ACTR8 (134521705): actin-related protein 8 [K11673]
* MCRS1 (134526780): microspherule protein 1 [K11674]
* SMARCA1 (134520495): SWI/SNF-related matrix-associated actin-dependent regulator of chromatin subfamily A member 1 [K11727; EC 5.6.2.-]
* PBRM1 (134521353): protein polybromo-1 [K11757]
* ARID2 (134510155): AT-rich interactive domain-containing protein 2 [K11765]
* DPF2 (134508079): zinc finger protein ubi-d4 [K13196]
* SS18 (134511941): protein SSXT [K15623]
* SS18L1 (134522628): protein SSXT [K15623]
* BRD9 (134511557): bromodomain-containing protein 9 [K22184]
* PHF10 (134513062): BRG1-associated factor 45A [K22197]
* DPF3 (134514132): zinc finger protein neuro-d4/cer-d4 [K22198]
* GATAD2B (134525824): transcriptional repressor p66 [K23194]
* GATAD2A (134526268): transcriptional repressor p66 [K23194]
* PHF6 (134521051): PHD finger protein 6 [K23310]
* BCL7B (134518932): B-cell CLL/lymphoma 7 protein [K25605]
* BCL7A (134522925): B-cell CLL/lymphoma 7 protein [K25605]
* BICRA (134509477): BRD4-interacting chromatin-remodeling complex-associated protein [K25612]
* 134526965: cat eye syndrome critical region protein 2 [K25830]
* CDK2AP1 (134522688): cyclin-dependent kinase 2-associated protein 1 [K26454]
